One subsystem of EMBL GEMs Ensifer adhaerens Casida A, a genome-scale metabolic model of Ensifer adhaerens Casida A: 106 reactions and 83 genes.
The model file names no subsystems; reactions are grouped by the subsystem or pathway that their identifiers have in BiGG, VMH, KEGG or MetaCyc, so a group may be only a fragment of its pathway.

1. 2',3'-cyclic-nucleotide phosphodiesterase (UMP) (periplasm), EC 3.1.4.16
   2',3'-Cyclic UMP + H2O → 3'-UMP + H+  (periplasm)
   Genes: FA04_RS06990 [WP_034791390_1]

2. 3'-nucleotidase (UMP) (periplasm), EC 3.1.3.6
   3'-UMP + H2O → Phosphate + Uridine  (periplasm)
   Genes: FA04_RS06990 [WP_034791390_1]

3. 2',3'-cyclic-nucleotide phosphodiesterase (CMP) (periplasm), EC 3.1.4.16
   2',3'-Cyclic CMP + H2O → 3'-cmp + H+  (periplasm)
   Genes: FA04_RS06990 [WP_034791390_1]

4. 3'-nucleotidase (CMP) (periplasm), EC 3.1.3.6
   3'-cmp + H2O → Cytidine + Phosphate  (periplasm)
   Genes: FA04_RS06990 [WP_034791390_1]

5. 2',3'-cyclic-nucleotide phosphodiesterase (AMP) (periplasm), EC 3.1.4.16
   2',3'-Cyclic AMP + H2O → 3'-AMP + H+  (periplasm)
   Genes: FA04_RS06990 [WP_034791390_1]

6. 3'-nucleotidase (AMP) (periplasm), EC 3.1.3.6
   3'-AMP + H2O → Adenosine + Phosphate  (periplasm)
   Genes: FA04_RS06990 [WP_034791390_1]

7. 2',3'-cyclic-nucleotide phosphodiesterase (GMP) (periplasm), EC 3.1.4.16
   2',3'-Cyclic GMP + H2O → 3'-GMP + H+  (periplasm)
   Genes: FA04_RS06990 [WP_034791390_1]

8. 3'-nucleotidase (GMP) (periplasm), EC 3.1.3.6
   3'-GMP + H2O → Guanosine + Phosphate  (periplasm)
   Genes: FA04_RS06990 [WP_034791390_1]

9. Adenylate kinase, EC 2.7.4.3
   AMP + ATP ⇌ 2 ADP  (cytosol)
   Genes: FA04_RS05610 [WP_034795582_1]

10. Adentylate kinase (GTP), EC 2.7.4.4
   AMP + GTP ⇌ ADP + GDP  (cytosol)
   Genes: FA04_RS05610 [WP_034795582_1]

11. Adenylate cyclase, EC 4.6.1.1
   ATP → CAMP + Diphosphate  (cytosol)
   Genes: FA04_RS09105 [WP_034788105_1] or FA04_RS29740 [WP_034791891_1] or FA04_RS10775 [WP_034792559_1] or FA04_RS13040 [WP_034794114_1] or FA04_RS31680 [WP_034798147_1] or FA04_RS15035 [WP_034806145_1] or WP_051659104.1 or FA04_RS25415 [WP_082936565_1]

12. 3',5'-cyclic-nucleotide phosphodiesterase, EC 3.1.4.53
   CAMP + H2O → AMP + H+  (cytosol)
   Genes: spdA [WP_034797261_1] or FA04_RS02100 [WP_034800961_1]

13. ADPribose diphosphatase, EC 3.6.1.13
   ADPribose + H2O → AMP + 2 H+ + Alpha-D-Ribose 5-phosphate  (cytosol)
   Genes: FA04_RS12515 [WP_034789092_1] or FA04_RS10265 [WP_034792818_1] or mutT [WP_034797726_1] or FA04_RS04170 [WP_051659666_1]

14. AMP nucleosidase, EC 3.2.2.4
   AMP + H2O → Adenine + Alpha-D-Ribose 5-phosphate  (cytosol)
   Genes: FA04_RS03895 [WP_034804189_1]

15. Adenine deaminase, EC 3.5.4.2
   Adenine + H+ + H2O → Hypoxanthine + Ammonium  (cytosol)
   Genes: ade [WP_034788950_1] or ade [WP_034790256_1] or FA04_RS22010 [WP_051659489_1]

16. Hypoxanthine dehydrogenase, EC 1.17.1.4
   H2O + Hypoxanthine + Nicotinamide adenine dinucleotide → H+ + Nicotinamide adenine dinucleotide - reduced + Xanthine  (cytosol)
   Genes: FA04_RS07555 [WP_034794379_1] or (xdhA [WP_034789086_1] and xdhB [WP_034799363_1])

17. Purine-nucleoside phosphorylase (Xanthosine), EC 2.4.2.1
   Phosphate + Xanthosine ⇌ Alpha-D-Ribose 1-phosphate + Xanthine  (cytosol)
   Genes: FA04_RS18175 [WP_034805114_1]

18. Purine-nucleoside phosphorylase (Adenosine), EC 2.4.2.1
   Adenosine + Phosphate ⇌ Adenine + Alpha-D-Ribose 1-phosphate  (cytosol)
   Genes: FA04_RS18175 [WP_034805114_1]

19. Adenine phosphoribosyltransferase, EC 2.4.2.8
   Adenine + 5-Phospho-alpha-D-ribose 1-diphosphate → AMP + Diphosphate  (cytosol)
   Genes: FA04_RS12130 [WP_034788812_1] or hpt [WP_034806612_1]

20. Purine-nucleoside phosphorylase (Deoxyadenosine), EC 2.4.2.1
   Deoxyadenosine + Phosphate ⇌ 2-Deoxy-D-ribose 1-phosphate + Adenine  (cytosol)
   Genes: FA04_RS18175 [WP_034805114_1]

21. Deoxyuridine phosphorylase, EC 2.4.2.4
   Deoxyuridine + Phosphate ⇌ 2-Deoxy-D-ribose 1-phosphate + Uracil  (cytosol)
   Genes: deoA [WP_034805112_1]

22. Purine-nucleoside phosphorylase (Deoxyguanosine), EC 2.4.2.4
   Deoxyguanosine + Phosphate ⇌ 2-Deoxy-D-ribose 1-phosphate + Guanine  (cytosol)
   Genes: FA04_RS18175 [WP_034805114_1]

23. Purine-nucleoside phosphorylase (Deoxyinosine), EC 2.4.2.4
   Deoxyinosine + Phosphate ⇌ 2-Deoxy-D-ribose 1-phosphate + Hypoxanthine  (cytosol)
   Genes: FA04_RS18175 [WP_034805114_1]

24. Thymidine phosphorylase, EC 2.4.2.4
   Phosphate + Thymidine ⇌ 2-Deoxy-D-ribose 1-phosphate + Thymine  (cytosol)
   Genes: deoA [WP_034805112_1]

25. Hypoxanthine phosphoribosyltransferase (Hypoxanthine), EC 2.4.2.8
   Hypoxanthine + 5-Phospho-alpha-D-ribose 1-diphosphate → IMP + Diphosphate  (cytosol)
   Genes: gpt [WP_034791068_1] or hpt [WP_034806612_1]

26. Purine-nucleoside phosphorylase (Inosine), EC 2.4.2.15
   Inosine + Phosphate ⇌ Hypoxanthine + Alpha-D-Ribose 1-phosphate  (cytosol)
   Genes: FA04_RS18175 [WP_034805114_1]

27. Purine-nucleoside phosphorylase (Guanosine), EC 2.4.2.15
   Guanosine + Phosphate ⇌ Guanine + Alpha-D-Ribose 1-phosphate  (cytosol)
   Genes: FA04_RS18175 [WP_034805114_1]

28. Guanine deaminase, EC 3.5.4.3
   Guanine + H+ + H2O → Ammonium + Xanthine  (cytosol)
   Genes: guaD [WP_034788983_1] or FA04_RS19720 [WP_034797521_1] or guaD [WP_034799372_1]

29. Xanthine dehydrogenase, EC 1.17.1.4
   H2O + Nicotinamide adenine dinucleotide + Xanthine → H+ + Nicotinamide adenine dinucleotide - reduced + Urate  (cytosol)
   Genes: FA04_RS07555 [WP_034794379_1] or (xdhA [WP_034789086_1] and xdhB [WP_034799363_1])

30. Xanthine phosphoribosyltransferase, EC 2.4.2.8
   5-Phospho-alpha-D-ribose 1-diphosphate + Xanthine → Diphosphate + Xanthosine 5'-phosphate  (cytosol)
   Genes: gpt [WP_034791068_1] or hpt [WP_034806612_1]

31. 5'-nucleotidase (XMP), EC 3.1.3.5
   H2O + Xanthosine 5'-phosphate → Phosphate + Xanthosine  (cytosol)
   Genes: FA04_RS06990 [WP_034791390_1]

32. Xanthosine hydrolase, EC 3.2.2.1
   H2O + Xanthosine → D-Ribose + Xanthine  (cytosol)
   Genes: FA04_RS15800 [WP_034787069_1] or FA04_RS22005 [WP_034799255_1] or WP_082572894.1

33. Guanine phosphoribosyltransferase, EC 2.4.2.8
   Guanine + 5-Phospho-alpha-D-ribose 1-diphosphate → GMP + Diphosphate  (cytosol)
   Genes: gpt [WP_034791068_1] or hpt [WP_034806612_1]

34. Guanylate kinase (GMP:ATP), EC 2.7.4.8
   ATP + GMP ⇌ ADP + GDP  (cytosol)
   Genes: gmk [WP_034803935_1]

35. 5'-nucleotidase (GMP), EC 3.1.3.5
   GMP + H2O → Guanosine + Phosphate  (cytosol)
   Genes: FA04_RS06990 [WP_034791390_1]

36. Uracil phosphoribosyltransferase, EC 2.4.2.9
   5-Phospho-alpha-D-ribose 1-diphosphate + Uracil → Diphosphate + UMP  (cytosol)
   Genes: upp [WP_034805105_1]

37. 5'-nucleotidase (UMP), EC 3.1.3.5
   H2O + UMP → Phosphate + Uridine  (cytosol)
   Genes: FA04_RS06990 [WP_034791390_1] or FA04_RS00360 [WP_034797335_1]

38. Uridine kinase  ATPUridine, EC 2.7.1.48
   ATP + Uridine → ADP + H+ + UMP  (cytosol)
   Genes: FA04_RS00545 [WP_034797237_1]

39. UMP kinase, EC 2.7.4.4
   ATP + UMP ⇌ ADP + UDP  (cytosol)
   Genes: pyrH [WP_034796706_1] or cmk [WP_034804727_1]

40. Uridine kinase (GTP:Uridine), EC 2.7.1.48
   GTP + Uridine → GDP + H+ + UMP  (cytosol)
   Genes: FA04_RS00545 [WP_034797237_1]

41. Ap4A synthetase, EC 2.7.7
   2 ATP + H+ → P1,P4-Bis(5'-adenosyl) tetraphosphate + Diphosphate  (cytosol)
   Genes: lysS [WP_034787063_1]

42. Ap4A hydrolase, EC 3.6.1.41
   P1,P4-Bis(5'-adenosyl) tetraphosphate + H2O → 2 ADP + 2 H+  (cytosol)
   Genes: FA04_RS22815 [WP_034799633_1]

43. ATP amine hydrolysis (spontaneous), EC 3.5.4.18
   ATP + H+ + H2O → ITP + Ammonium  (cytosol)
   Genes: none (spontaneous)

44. Adentylate kinase (ITP)
   AMP + ITP ⇌ ADP + IDP  (cytosol)
   Genes: FA04_RS05610 [WP_034795582_1]

45. Nucleoside triphosphate pyrophosphorylase (itp), EC 3.6.1.8
   H2O + ITP → H+ + IMP + Diphosphate  (cytosol)
   Genes: rdgB [WP_034797474_1]

46. Cytosine deaminase, EC 3.5.4.1
   Cytosine + H+ + H2O → Ammonium + Uracil  (cytosol)
   Genes: FA04_RS27310 [WP_034787847_1] or FA04_RS29675 [WP_034791735_1] or FA04_RS02145 [WP_034800979_1]

47. Cytidylate kinase (CMP), EC 2.7.4.25
   ATP + CMP ⇌ ADP + CDP  (cytosol)
   Genes: cmk [WP_034804727_1]

48. Nucleoside-diphosphate kinase (ATP:CDP), EC 2.7.4.6
   ATP + CDP ⇌ ADP + CTP  (cytosol)
   Genes: FA04_RS05610 [WP_034795582_1] or ndk [WP_034803877_1]

49. Nucleoside triphosphate pyrophosphorylase (ctp), EC 3.6.1.8
   CTP + H2O → CMP + H+ + Diphosphate  (cytosol)
   Genes: mazG [WP_034795753_1] or mutT [WP_034797726_1] or FA04_RS04170 [WP_051659666_1]

50. Ribonucleoside-diphosphate reductase (CDP), EC 1.17.4.1
   CDP + Reduced thioredoxin → DCDP + H2O + Oxidized thioredoxin  (cytosol)
   Genes: FA04_RS07125 [WP_034791212_1] or trxA [WP_034801674_1] or (nrdF [WP_034805549_1] and nrdE [WP_034805552_1])

51. Cytidylate kinase (dCMP), EC 2.7.4.25
   ATP + DCMP ⇌ ADP + DCDP  (cytosol)
   Genes: cmk [WP_034804727_1]

52. Nucleoside-diphosphate kinase (ATP:dCDP), EC 2.7.4.6
   ATP + DCDP ⇌ ADP + DCTP  (cytosol)
   Genes: FA04_RS05610 [WP_034795582_1] or ndk [WP_034803877_1]

53. DCTP deaminase, EC 3.5.4.13
   DCTP + H+ + H2O → DUTP + Ammonium  (cytosol)
   Genes: FA04_RS00770 [WP_034797155_1]

54. DUTP diphosphatase, EC 3.6.1.23
   DUTP + H2O → DUMP + H+ + Diphosphate  (cytosol)
   Genes: nudI [WP_034786869_1] or dut [WP_034797555_1]

55. 5'-nucleotidase (dUMP), EC 3.1.3.89
   DUMP + H2O → Deoxyuridine + Phosphate  (cytosol)
   Genes: FA04_RS06990 [WP_034791390_1]

56. Deoxyuridine kinase (ATP:Deoxyuridine), EC 2.7.1.21
   ATP + Deoxyuridine → ADP + DUMP + H+  (cytosol)
   Genes: FA04_RS12325 [WP_034788924_1]

57. Thymidylate synthase, EC 2.1.1.45
   DUMP + 5,10-Methylenetetrahydrofolate → 7,8-Dihydrofolate + DTMP  (cytosol)
   Genes: FA04_RS10675 [WP_034792602_1] or FA04_RS26535 [WP_034805489_1]

58. DTMP kinase, EC 2.7.4.9
   ATP + DTMP ⇌ ADP + DTDP  (cytosol)
   Genes: tmk [WP_034803490_1]

59. Nucleoside-diphosphate kinase (ATP:dTDP), EC 2.7.4.6
   ATP + DTDP ⇌ ADP + DTTP  (cytosol)
   Genes: FA04_RS05610 [WP_034795582_1] or ndk [WP_034803877_1]

60. Nucleoside triphosphate pyrophosphorylase (dttp), EC 3.6.1.19
   DTTP + H2O → DTMP + H+ + Diphosphate  (cytosol)
   Genes: nudI [WP_034786869_1] or mazG [WP_034795753_1]

61. 5'-nucleotidase (dTMP), EC 3.1.3.89
   DTMP + H2O → Phosphate + Thymidine  (cytosol)
   Genes: FA04_RS06990 [WP_034791390_1]

62. Thymidine kinase (ATP:thymidine), EC 2.7.1.21
   ATP + Thymidine → ADP + DTMP + H+  (cytosol)
   Genes: FA04_RS12325 [WP_034788924_1]

63. Uridylate kinase (dUMP), EC 2.7.4.9
   ATP + DUMP ⇌ ADP + DUDP  (cytosol)
   Genes: pyrH [WP_034796706_1] or tmk [WP_034803490_1]

64. Nucleoside-diphosphate kinase (ATP:dUDP), EC 2.7.4.6
   ATP + DUDP ⇌ ADP + DUTP  (cytosol)
   Genes: FA04_RS05610 [WP_034795582_1] or ndk [WP_034803877_1]

65. Nucleoside triphosphate pyrophosphorylase (dctp), EC 3.6.1.65
   DCTP + H2O → DCMP + H+ + Diphosphate  (cytosol)
   Genes: nudI [WP_034786869_1] or mazG [WP_034795753_1] or mutT [WP_034797726_1] or FA04_RS04170 [WP_051659666_1]

66. 5'-nucleotidase (dCMP), EC 3.1.3.89
   DCMP + H2O → Deoxycytidine + Phosphate  (cytosol)
   Genes: FA04_RS06990 [WP_034791390_1]

67. Deoxycytidine deaminase, EC 3.5.4.5
   Deoxycytidine + H+ + H2O → Deoxyuridine + Ammonium  (cytosol)
   Genes: WP_051659692.1

68. Ribonucleoside-diphosphate reductase (CDP) (glutaredoxin)
   CDP + Glutaredoxin (reduced) → DCDP + Glutaredoxin (oxidized) + H2O  (cytosol)
   Genes: (grxD [WP_034794485_1] and nrdF [WP_034805549_1] and nrdE [WP_034805552_1]) or (grxC [WP_034797718_1] and nrdF [WP_034805549_1] and nrdE [WP_034805552_1])

69. Diguanylate cyclase
   2 GTP → 2 Diphosphate + Cyclic diguanosine monophosphate  (cytosol)
   Genes: WP_034787760.1 or FA04_RS27360 [WP_034787822_1] or FA04_RS03330 [WP_034789234_1] or ftsQ [WP_034792496_1] or FA04_RS31410 [WP_034794682_1] or FA04_RS05180 [WP_034795354_1] or FA04_RS01235 [WP_034796963_1] or FA04_RS19695 [WP_034797529_1] or FA04_RS02210 [WP_034801011_1] or WP_051659328.1 or FA04_RS17935 [WP_051659589_1] or FA04_RS06715 [WP_064816992_1] or FA04_RS15385 [WP_064817010_1] or FA04_RS05275 [WP_082572948_1] or WP_082936534.1

70. GTP diphosphohydrolase, EC 3.6.1.5
   GTP + 2 H2O → GMP + 2 H+ + 2 Phosphate  (cytosol)
   Genes: FA04_RS08760 [WP_034788555_1]

71. GTP amine hydrolysis (spontaneous)
   GTP + H+ + H2O → Ammonium + XTP  (cytosol)
   Genes: none (spontaneous)

72. Nucleoside triphosphate pyrophosphorylase (xtp), EC 3.6.1.66
   H2O + XTP → H+ + Diphosphate + Xanthosine 5'-phosphate  (cytosol)
   Genes: rdgB [WP_034797474_1]

73. Guanylate cyclase, EC 4.6.1.2
   GTP → 3',5'-Cyclic GMP + Diphosphate  (cytosol)
   Genes: FA04_RS25415 [WP_082936565_1]

74. 3',5'-cyclic-nucleotide phosphodiesterase, EC 3.1.4.35
   3',5'-Cyclic GMP + H2O → GMP + H+  (cytosol)
   Genes: spdA [WP_034797261_1]

75. Linear diguanylate phosphodiesterase
   H2O + 5-Phosphoguanylyl(3->5)guanosine → 2 GMP + H+  (cytosol)

76. Nucleoside-diphosphate kinase (ATP:GDP), EC 2.7.4.6
   ATP + GDP ⇌ ADP + GTP  (cytosol)
   Genes: FA04_RS05610 [WP_034795582_1] or ndk [WP_034803877_1]

77. Nucleoside-diphosphate kinase (ATP:UDP), EC 2.7.4.6
   ATP + UDP ⇌ ADP + UTP  (cytosol)
   Genes: FA04_RS05610 [WP_034795582_1] or ndk [WP_034803877_1]

78. Nucleoside triphosphate pyrophosphorylase (utp), EC 3.6.1.8
   H2O + UTP → H+ + Diphosphate + UMP  (cytosol)
   Genes: mazG [WP_034795753_1]

79. Nicotinate-nucleotide adenylyltransferase, EC 2.7.7.18
   ATP + H+ + Nicotinate D-ribonucleotide ⇌ Deamino-NAD+ + Diphosphate  (cytosol)
   Genes: WP_051659630.1

80. 5'-nucleotidase (CMP), EC 3.1.3.91
   CMP + H2O → Cytidine + Phosphate  (cytosol)
   Genes: FA04_RS06990 [WP_034791390_1] or FA04_RS00360 [WP_034797335_1]

81. Cytidine deaminase, EC 3.5.4.5
   Cytidine + H+ + H2O → Ammonium + Uridine  (cytosol)
   Genes: WP_051659692.1

82. ATP:cytidine 5'-phosphotransferase, EC 2.7.1.48
   ATP + Cytidine → ADP + CMP + H+  (cytosol)
   Genes: FA04_RS00545 [WP_034797237_1]

83. Cytidine kinase (GTP), EC 2.7.1.48
   Cytidine + GTP → CMP + GDP + H+  (cytosol)
   Genes: FA04_RS00545 [WP_034797237_1]

84. 5'-nucleotidase (AMP), EC 3.1.3.5
   AMP + H2O → Adenosine + Phosphate  (cytosol)
   Genes: FA04_RS06990 [WP_034791390_1]

85. Adenosine deaminase, EC 3.5.4.4
   Adenosine + H+ + H2O → Inosine + Ammonium  (cytosol)
   Genes: FA04_RS18195 [WP_034805102_1]

86. Inosine hydrolase, EC 3.2.2.8
   H2O + Inosine → Hypoxanthine + D-Ribose  (cytosol)
   Genes: FA04_RS15800 [WP_034787069_1] or FA04_RS22005 [WP_034799255_1] or WP_082572894.1

87. Adenosine kinase, EC 2.7.1.74
   Adenosine + ATP → ADP + AMP + H+  (cytosol)
   Genes: FA04_RS07785 [WP_034794577_1] or FA04_RS05610 [WP_034795582_1] or FA04_RS18370 [WP_034804955_1]

88. Nucleoside triphosphate pyrophosphorylase (gtp), EC 3.6.1.8
   GTP + H2O → GMP + H+ + Diphosphate  (cytosol)
   Genes: mazG [WP_034795753_1] or mutT [WP_034797726_1] or FA04_RS04170 [WP_051659666_1]

89. Nucleoside triphosphate pyrophosphorylase (atp), EC 3.6.1.8
   ATP + H2O → AMP + H+ + Diphosphate  (cytosol)
   Genes: mazG [WP_034795753_1]

90. Ribonucleoside-diphosphate reductase (ADP), EC 1.17.4.1
   ADP + Reduced thioredoxin → DADP + H2O + Oxidized thioredoxin  (cytosol)
   Genes: FA04_RS07125 [WP_034791212_1] or trxA [WP_034801674_1]

91. Deoxyadenylate kinase, EC 2.7.4.3
   ATP + DAMP ⇌ ADP + DADP  (cytosol)
   Genes: FA04_RS12140 [WP_034788818_1] or FA04_RS05610 [WP_034795582_1]

92. Nucleoside-diphosphate kinase (ATP:dADP), EC 2.7.4.6
   ATP + DADP ⇌ ADP + DATP  (cytosol)
   Genes: FA04_RS05610 [WP_034795582_1] or ndk [WP_034803877_1]

93. Nucleoside triphosphate pyrophosphorylase (datp), EC 3.6.1.19
   DATP + H2O → DAMP + H+ + Diphosphate  (cytosol)
   Genes: FA04_RS03260 [WP_034789222_1] or mazG [WP_034795753_1]

94. 5'-nucleotidase (dAMP), EC 3.1.3.89
   DAMP + H2O → Deoxyadenosine + Phosphate  (cytosol)
   Genes: FA04_RS06990 [WP_034791390_1]

95. Deoxyadenosine deaminase, EC 3.5.4.4
   Deoxyadenosine + H+ + H2O → Deoxyinosine + Ammonium  (cytosol)
   Genes: FA04_RS18195 [WP_034805102_1]

96. Ribonucleoside-diphosphate reductase (ADP) (glutaredoxin)
   ADP + Glutaredoxin (reduced) → DADP + Glutaredoxin (oxidized) + H2O  (cytosol)
   Genes: (grxD [WP_034794485_1] and nrdF [WP_034805549_1] and nrdE [WP_034805552_1]) or (grxC [WP_034797718_1] and nrdF [WP_034805549_1] and nrdE [WP_034805552_1])

97. Ribonucleoside-diphosphate reductase (GDP), EC 1.17.4.1
   GDP + Reduced thioredoxin → DGDP + H2O + Oxidized thioredoxin  (cytosol)
   Genes: FA04_RS07125 [WP_034791212_1] or trxA [WP_034801674_1] or (nrdF [WP_034805549_1] and nrdE [WP_034805552_1])

98. Deoxyguanylate kinase (dGMP:ATP), EC 2.7.4.8
   ATP + DGMP ⇌ ADP + DGDP  (cytosol)
   Genes: gmk [WP_034803935_1]

99. Nucleoside-diphosphate kinase (ATP:dGDP), EC 2.7.4.6
   ATP + DGDP ⇌ ADP + DGTP  (cytosol)
   Genes: FA04_RS05610 [WP_034795582_1] or ndk [WP_034803877_1]

100. Nucleoside triphosphate pyrophosphorylase (dgtp), EC 3.6.1.19
   DGTP + H2O → DGMP + H+ + Diphosphate  (cytosol)
   Genes: mazG [WP_034795753_1] or mutT [WP_034797726_1] or FA04_RS04170 [WP_051659666_1]

101. 5'-nucleotidase (dGMP), EC 3.1.3.89
   DGMP + H2O → Deoxyguanosine + Phosphate  (cytosol)
   Genes: FA04_RS06990 [WP_034791390_1]

102. Nucleoside triphosphate tripolyhydrolase, EC 3.1.5.1
   DGTP + H2O → Deoxyguanosine + Inorganic triphosphate  (cytosol)
   Genes: FA04_RS06450 [WP_034796668_1]

103. Ribonucleoside-diphosphate reductase (GDP) (glutaredoxin)
   GDP + Glutaredoxin (reduced) → DGDP + Glutaredoxin (oxidized) + H2O  (cytosol)
   Genes: (grxD [WP_034794485_1] and nrdF [WP_034805549_1] and nrdE [WP_034805552_1]) or (grxC [WP_034797718_1] and nrdF [WP_034805549_1] and nrdE [WP_034805552_1])

104. Ribonucleoside-diphosphate reductase (UDP), EC 1.17.4.1
   Reduced thioredoxin + UDP → DUDP + H2O + Oxidized thioredoxin  (cytosol)
   Genes: FA04_RS07125 [WP_034791212_1] or trxA [WP_034801674_1]

105. Ribonucleoside-diphosphate reductase (UDP) (glutaredoxin)
   Glutaredoxin (reduced) + UDP → DUDP + Glutaredoxin (oxidized) + H2O  (cytosol)
   Genes: (grxD [WP_034794485_1] and nrdF [WP_034805549_1] and nrdE [WP_034805552_1]) or (grxC [WP_034797718_1] and nrdF [WP_034805549_1] and nrdE [WP_034805552_1])

106. Ribonucleoside-triphosphate reductase (ATP) (flavodoxin)
   ATP + Flavodoxin (reduced) - obsolete → DATP + H2O + Flavodoxin (oxidized) - obsolete  (cytosol)

Genes: FA04_RS06990, FA04_RS18195, ade, FA04_RS22010, FA04_RS05610, FA04_RS09105, FA04_RS29740, FA04_RS10775, FA04_RS13040, FA04_RS31680, FA04_RS15035, WP_051659104.1, FA04_RS25415, FA04_RS07785, FA04_RS18370, FA04_RS12515, FA04_RS10265, mutT, FA04_RS04170, FA04_RS12130, hpt, FA04_RS03895, FA04_RS22815, lysS, FA04_RS27310, FA04_RS29675, FA04_RS02145, WP_051659692.1, FA04_RS00545, cmk, FA04_RS12140, FA04_RS00770, gmk, WP_034787760.1, FA04_RS27360, FA04_RS03330, ftsQ, FA04_RS31410, FA04_RS05180, FA04_RS01235, FA04_RS19695, FA04_RS02210, WP_051659328.1, FA04_RS17935, FA04_RS06715, FA04_RS15385, FA04_RS05275, WP_082936534.1, tmk, FA04_RS12325, deoA, nudI, dut, FA04_RS08760, guaD, FA04_RS19720, gpt, FA04_RS07555, xdhA, xdhB, FA04_RS15800, FA04_RS22005, WP_082572894.1, ndk, WP_051659630.1, FA04_RS00360, mazG, rdgB, FA04_RS03260, FA04_RS06450, spdA, FA04_RS02100, FA04_RS18175, FA04_RS07125, trxA, grxD, nrdF, nrdE, grxC, FA04_RS10675, FA04_RS26535, pyrH, upp

Subsystem: Nucleotide Salvage Pathway